Organism: Halomonas urmiana. Proteins placed by automatic annotation (unreviewed entries).

Sub-pathway: chorismate from D-erythrose 4-phosphate and phosphoenolpyruvate
Step 1 of 7: 3-deoxy-7-phosphoheptulonate synthase (EC 2.5.1.54). Genes: FEI13_10000 (A0A5R8MGF1), FEI13_09250 (A0A5R8MHJ9)
  D-erythrose 4-phosphate + phosphoenolpyruvate + H2O = 7-phospho-2-dehydro-3-deoxy-D-arabino-heptonate + phosphate [RHEA:14717]
Step 2 of 7: 3-dehydroquinate synthase (EC 4.2.3.4). Genes: aroB (FEI13_14845, A0A5R8MDJ4)
  7-phospho-2-dehydro-3-deoxy-D-arabino-heptonate = 3-dehydroquinate + phosphate [RHEA:21968]
Step 3 of 7: 3-dehydroquinate dehydratase (EC 4.2.1.10). Genes: aroQ (FEI13_15245, A0A5R8MDD4)
  3-dehydroquinate = 3-dehydroshikimate + H2O [RHEA:21096]
Step 4 of 7: shikimate dehydrogenase (NADP(+)) (EC 1.1.1.25). Genes: aroE (FEI13_11965, A0A5R8MFD8)
  shikimate + NADP(+) = 3-dehydroshikimate + NADPH + H(+) [RHEA:17737]
Step 5 of 7: shikimate kinase (EC 2.7.1.71). Genes: aroK (FEI13_14850, A0A5R8MDF7)
  shikimate + ATP = 3-phosphoshikimate + ADP + H(+) [RHEA:13121]
Step 6 of 7: 3-phosphoshikimate 1-carboxyvinyltransferase (EC 2.5.1.19). Genes: aroA (FEI13_03875, A0A5R8ML04)
  3-phosphoshikimate + phosphoenolpyruvate = 5-O-(1-carboxyvinyl)-3-phosphoshikimate + phosphate [RHEA:21256]
Step 7 of 7: chorismate synthase (EC 4.2.3.5). Genes: aroC (FEI13_14645, A0A5R8MDR7)
  5-O-(1-carboxyvinyl)-3-phosphoshikimate = chorismate + phosphate [RHEA:21020]

Pathway: chorismate biosynthesis (metabolic intermediate biosynthesis) in Halomonas urmiana.
